DTDP-L-rhamnose biosynthesis in Ornithinibacillus halophilus

Class: Carbohydrate biosynthesis. Proteins placed by automatic annotation (unreviewed entries).

Member: dTDP-4-dehydrorhamnose 3,5-epimerase (EC 5.1.3.13). Genes: SAMN05216225_101327 (A0A1M5GIR1)
  dTDP-4-dehydro-6-deoxy-alpha-D-glucose = dTDP-4-dehydro-beta-L-rhamnose [RHEA:16969]
Other members. Genes: SAMN05216225_101328 (A0A1M5GJ98)
